Oxidative phosphorylation - Corynebacterium sp. SCR221107
KEGG pathway cors00190
Organism: Corynebacterium sp. SCR221107 (Prokaryotes > Bacteria > Actinomycetota > Corynebacterium)
The steps and any description are KEGG's general ones. This genome's genes are matched to them by orthology.
Class: Metabolism > Energy metabolism

## Reactions
- Succinate + Quinone => Fumarate + Hydroquinone. Quinone + Succinate <=> Hydroquinone + Fumarate (R02164, EC 1.3.5.1). Catalysed by succinate dehydrogenase flavoprotein subunit: PAB09_01675; succinate dehydrogenase iron-sulfur subunit: PAB09_01680; succinate dehydrogenase cytochrome b subunit: PAB09_01670.

## Other genes on the map
- PAB09_06830: NAD(P)/FAD-dependent oxidoreductase [K03885; EC 1.6.5.9]
- PAB09_08990: ubiquinol-cytochrome c reductase iron-sulfur subunit [K03890; EC 7.1.1.8]
- PAB09_08985: cytochrome bc complex cytochrome b subunit [K03891; EC 7.1.1.8]
- PAB09_08995: cytochrome c [K03889; EC 7.1.1.8]
- PAB09_07315: heme o synthase [K02257; EC 2.5.1.141]
- PAB09_09005: cytochrome c oxidase subunit 4 [K27109; EC 7.1.1.9]
- PAB09_09000: heme-copper oxidase subunit III [K02276; EC 7.1.1.9]
- ctaD (PAB09_10415): (GenBank) cytochrome c oxidase subunit I [K02274; EC 7.1.1.9]
- PAB09_09010: cytochrome c oxidase subunit II [K02275; EC 7.1.1.9]
- PAB09_07310: heme A synthase [K02259; EC 1.17.99.9]
- PAB09_13060: cytochrome ubiquinol oxidase subunit I [K00425; EC 7.1.1.7]
- cydB (PAB09_13065): (GenBank) cytochrome d ubiquinol oxidase subunit II [K00426; EC 7.1.1.7]
- atpA (PAB09_05775): (GenBank) F0F1 ATP synthase subunit alpha [K02111; EC 7.1.2.2, 7.2.2.1]
- atpD (PAB09_05785): (GenBank) F0F1 ATP synthase subunit beta [K02112; EC 7.1.2.2, 7.2.2.1]
- PAB09_05780: F0F1 ATP synthase subunit gamma [K02115]
- PAB09_05770: F0F1 ATP synthase subunit delta [K02113]
- PAB09_05790: F0F1 ATP synthase subunit epsilon [K02114]
- atpB (PAB09_05755): (GenBank) F0F1 ATP synthase subunit A [K02108]
- PAB09_05765: F0F1 ATP synthase subunit B [K02109]
- PAB09_05760: ATP synthase F0 subunit C [K02110]
- PAB09_11190: inorganic diphosphatase [K01507; EC 3.6.1.1]
- ppk2 (PAB09_04595): (GenBank) polyphosphate kinase 2 [K22468; EC 2.7.4.34]
- ppk2 (PAB09_11260): (GenBank) polyphosphate kinase 2 [K22468; EC 2.7.4.34]

## Modules complete in this genome
- Cytochrome bc1 complex respiratory unit (M00151)
- Cytochrome c oxidase, prokaryotes (M00155)
- F-type ATPase, prokaryotes and chloroplasts (M00157)
